Protoheme biosynthesis in Caldilinea aerophila DSM 14535 = NBRC 104270

Class: Porphyrin-containing compound metabolism. Proteins placed by automatic annotation (unreviewed entries).

Sub-pathway: protoheme from protoporphyrin-IX
Step 1 of 1: protoporphyrin ferrochelatase (EC 4.98.1.1); coproporphyrin ferrochelatase (EC 4.99.1.9). Genes: hemH (CLDAP_19080, I0I3W0)
  heme b + 2 H(+) = protoporphyrin IX + Fe(2+) [RHEA:22584]
  Fe-coproporphyrin III + 2 H(+) = coproporphyrin III + Fe(2+) [RHEA:49572]

Not placed at a step:
Member: coproporphyrinogen III oxidase (coproporphyrin-forming) (EC 1.3.3.15). Genes: hemY (CLDAP_19150, I0I3W7)
  coproporphyrinogen III + 3 O2 = coproporphyrin III + 3 H2O2 [RHEA:43436]
